# Novobiocin biosynthesis - Dickeya zeae
KEGG pathway dzc00401
Organism: Dickeya zeae (Prokaryotes > Bacteria > Enterobacteria > Dickeya)
Projected from a reference pathway through KEGG orthologs, so not all of it need apply to this organism.
Only part of this genome's gene assignments is listed here.
Class: Metabolism > Biosynthesis of other secondary metabolites

Reactions:
  L-Tyrosine <=> 3-(4-Hydroxyphenyl)pyruvate. L-Tyrosine + 2-Oxoglutarate <=> 3-(4-Hydroxyphenyl)pyruvate + L-Glutamate (R00734, EC 2.6.1.1, 2.6.1.57, 2.6.1.9). Catalysed by aspartate aminotransferase: W909_11885; histidinol-phosphate aminotransferase: W909_08670, W909_16125; aromatic-amino-acid transaminase: W909_16540.
  Prephenate => 3-(4-Hydroxyphenyl)pyruvate. Prephenate + NAD+ <=> 3-(4-Hydroxyphenyl)pyruvate + CO2 + NADH + H+ (R01728, EC 1.3.1.12). Catalysed by chorismate mutase / prephenate dehydrogenase: tyrA (W909_04930).
